KBase model GCF_000016785.1: Terpenoid backbone biosynthesis
Organism: Thermotoga petrophila RKU-1
12 reactions and 9 genes.
The model file names no subsystems; reactions are grouped by the subsystem or pathway that their identifiers have in BiGG, VMH, KEGG or MetaCyc, so a group may be only a fragment of its pathway.

- NADPH + H+ + 1-Hydroxy-2-methyl-2-butenyl 4-diphosphate -> H2O + NADP + DMAPP in the cytosol. dimethyallyl diphosphate:NADP+ oxidoreductase (EC 1.17.1.2), encoded by TPET_RS06885. KEGG R07219.
- Isopentenyldiphosphate + DMAPP -> PPi + H+ + Geranyldiphosphate in the cytosol. Dimethylallyl-diphosphate:isopentenyl-diphosphate (EC 2.5.1.1), encoded by TPET_RS03915 and TPET_RS06410. KEGG R01658.
- Isopentenyldiphosphate + Geranyldiphosphate -> PPi + H+ + Farnesyldiphosphate in the cytosol. Geranyl-diphosphate:isopentenyl-diphosphate geranyltrans-transferase (EC 2.5.1.10), encoded by TPET_RS03915 and TPET_RS06410. KEGG R02003.
- Isopentenyldiphosphate + Farnesyldiphosphate -> PPi + H+ + Geranylgeranyl diphosphate in the cytosol. trans,trans-Farnesyl-diphosphate:isopentenyl-diphosphate farnesyltranstransferase (EC 2.5.1.29), encoded by TPET_RS06410 or TPET_RS06310. KEGG R02061.
- 8 Isopentenyldiphosphate + Farnesyldiphosphate <-> 8 PPi + 8 H+ + Bactoprenyl diphosphate in the cytosol. Undecaprenyl diphosphate synthase (EC 2.5.1.31), encoded by TPET_RS07070.
- NADP + 2-C-methyl-D-erythritol4-phosphate <-> NADPH + H+ + 1-deoxy-D-xylulose5-phosphate in the cytosol. 1-Deoxy-D-xylulose-5-phosphate isomeroreductase (EC 1.1.1.267), encoded by TPET_RS00190. KEGG R05688.
- NADH + H+ + 1-Hydroxy-2-methyl-2-butenyl 4-diphosphate -> H2O + NAD + DMAPP in the cytosol. 1-hydroxy-2-methyl-2-(E)-butenyl 4-diphosphate reductase (dmpp) (EC 1.17.1.2), encoded by TPET_RS06885. KEGG R08210.
- NADH + H+ + 1-Hydroxy-2-methyl-2-butenyl 4-diphosphate -> H2O + NAD + Isopentenyldiphosphate in the cytosol. isopentenyl-diphosphate:NAD+ oxidoreductase (EC 1.17.1.2), encoded by TPET_RS06885. KEGG R08209.
- CTP + 2-C-methyl-D-erythritol4-phosphate <-> PPi + 4--cytidine5-diphospho-2-C-methyl-D-erythritol in the cytosol. CTP: 2-C-Methyl-D-erythritol 4-phosphate cytidylyltransferase (EC 2.7.7.60), encoded by TPET_RS07095. KEGG R05633.
- ATP + 4--cytidine5-diphospho-2-C-methyl-D-erythritol <-> ADP + H+ + 2-phospho-4--cytidine5-diphospho-2-C-methyl-D-erythritol in the cytosol. ATP:4-(Cytidine 5'-diphospho)-2-C-methyl-D-erythritol 2-phosphotransferase (EC 2.7.1.148), encoded by TPET_RS07155. KEGG R05634.
- 2-phospho-4--cytidine5-diphospho-2-C-methyl-D-erythritol <-> CMP + 2-C-methyl-D-erythritol2-4-cyclodiphosphate in the cytosol. 2-Phospho-4-(cytidine 5'-diphospho)-2-C-methyl-D-erythritol CMP-lyase (cyclizing) (EC 4.6.1.12), encoded by TPET_RS01430. KEGG R05637.
- NADPH + H+ + 1-Hydroxy-2-methyl-2-butenyl 4-diphosphate -> H2O + NADP + Isopentenyldiphosphate in the cytosol. isopentenyl-diphosphate:NAD(P)+ oxidoreductase (EC 1.17.1.2), encoded by TPET_RS06885. KEGG R05884.